Photosynthesis > photophosphorylation > photosystem II > LHC-II complex > component *(LHCb1/2/3)
Solanum tuberosum, MapMan bin assignment (Mercator4 v7, UniTato)

Identifier: 1.1.1.1.1
Parent bin: Photosynthesis > photophosphorylation > photosystem II > LHC-II complex

Genes assigned to this bin (21):
Soltu.DM.12G023640, Soltu.DM.03G000850, Soltu.DM.02G014030, Soltu.DM.02G014000, Soltu.DM.03G000830, Soltu.DM.03G000900, Soltu.DM.02G013820, Soltu.DM.03G000870, Soltu.DM.02G014010, Soltu.DM.02G013810, Soltu.DM.07G024910, Soltu.DM.03G000820, Soltu.DM.02G014020, Soltu.DM.02G014040, Soltu.DM.03G000860, Soltu.DM.03G000840, Soltu.DM.03G004830, Soltu.DM.07G015870, Soltu.DM.08G015890, Soltu.DM.02G014050, Soltu.DM.12G029100
